Other glycan degradation - Rhizobium ruizarguesonis
KEGG pathway rrg00511
Organism: Rhizobium ruizarguesonis (Prokaryotes > Bacteria > Alphaproteobacteria > Rhizobium)
The steps and any description are KEGG's general ones. This genome's genes are matched to them by orthology.
Class: Metabolism > Glycan biosynthesis and metabolism

## Genes
- J3P73_19610: beta-galactosidase [K01190; EC 3.2.1.23]
- J3P73_21975: glycoside hydrolase family 2 protein [K01190; EC 3.2.1.23]
- J3P73_21840: beta-N-acetylhexosaminidase [K12373; EC 3.2.1.52]
- J3P73_30710: beta-N-acetylhexosaminidase [K12373; EC 3.2.1.52]
- J3P73_25565: alpha-mannosidase [K01191; EC 3.2.1.24]
- J3P73_02890: glycoside hydrolase family 2 protein [K01192; EC 3.2.1.25]
- J3P73_14245: glycoside hydrolase family 2 protein [K01192; EC 3.2.1.25]
- J3P73_23720: glycoside hydrolase family 2 protein [K01192; EC 3.2.1.25]
- J3P73_27370: alpha-L-fucosidase [K01206; EC 3.2.1.51]
- J3P73_31990: alpha-L-fucosidase [K01206; EC 3.2.1.51]
- J3P73_36440: glycoside hydrolase family 95 protein [K15923; EC 3.2.1.51]
